Organism: Homo sapiens
Evidence: text mining, prediction, high-throughput screens or automatic expansion of pathway diagrams; not curated as such by hand

Text-mined or predicted regulation:
1. Transcription factors without a cited paper, each regulates transcription of [this gene product]: CTCF, E2F4, ETS1, FOS, FOXA1, PRDM14, STAT1, TFAP2C [PAZAR, DoRothEA confidence D]

Target: LINC00471
Identifier: Q8N535
Protein name: Putative uncharacterized protein encoded by LINC00471